Fatty acid beta-oxidation in Aureimonas jatrophae

Class: Lipid metabolism. Proteins placed by automatic annotation (unreviewed entries).

Member: long-chain-acyl-CoA dehydrogenase (EC 1.3.8.8); medium-chain acyl-CoA dehydrogenase (EC 1.3.8.7). Genes: SAMN05192530_103202 (A0A1H0GMV5)
  a long-chain 2,3-saturated fatty acyl-CoA + oxidized [electron-transfer flavoprotein] + H(+) = a long-chain (2E)-enoyl-CoA + reduced [electron-transfer flavoprotein] [RHEA:17721]
  a medium-chain 2,3-saturated fatty acyl-CoA + oxidized [electron-transfer flavoprotein] + H(+) = a medium-chain (2E)-enoyl-CoA + reduced [electron-transfer flavoprotein] [RHEA:14477]
Member: 3-hydroxyacyl-CoA dehydrogenase (EC 1.1.1.35). Genes: SAMN05192530_103276 (A0A1H0GRE6)
  a (3S)-3-hydroxyacyl-CoA + NAD(+) = a 3-oxoacyl-CoA + NADH + H(+) [RHEA:22432]
